Organism: Flavobacterium caeni. Proteins placed by automatic annotation (unreviewed entries).

Sub-pathway: GDP-L-fucose from GDP-alpha-D-mannose
Step 2 of 2: GDP-L-fucose synthase (EC 1.1.1.271). Genes: fcl (SAMN02927903_00169, A0A1G5AVT5)
  GDP-beta-L-fucose + NADP(+) = GDP-4-dehydro-alpha-D-rhamnose + NADPH + H(+) [RHEA:18885]

Pathway: GDP-L-fucose biosynthesis via de novo pathway (nucleotide-sugar biosynthesis) in Flavobacterium caeni.
